reductive glycine pathway of autotrophic CO2 fixation in Ascophyllum nodosum
Subsystem of 16bestgem Ascophyllum nodosum MALE, a genome-scale metabolic model of Ascophyllum nodosum. It holds 5 reactions and 16 genes.

reaction | equation | compartment | EC | gene rule | PMID
ACETATE--COA-LIGASE-RXN: Acetate:CoA ligase (AMP-forming) | CoA + acetate + ATP ⇌ acetyl-CoA + diphosphate + AMP | cytosol | - | (A_nodosum_M_contig4_71_2) or (A_nodosum_M_contig21_46_2) or (A_nodosum_M_contig96_28_2) or (A_nodosum_M_contig2271_4_5 and A_nodosum_M_contig227_43_5 and A_nodosum_M_contig227_44_1) or (A_nodosum_M_contig2271_4_5 and A_nodosum_M_contig227_43_5) | -
FORMATETHFLIG-RXN: Formate:tetrahydrofolate ligase (ADP-forming) | a tetrahydrofolate + ATP + formate → an N10-formyltetrahydrofolate + ADP + phosphate | cytosol | - | (A_nodosum_M_contig260_41_2) or (A_nodosum_M_contig251_40_1) or (A_nodosum_M_contig30_49_2) or (A_nodosum_M_contig181_24_1) | -
METHENYLTHFCYCLOHYDRO-RXN: 5,10-Methenyltetrahydrofolate 5-hydrolase(decyclizing) | a 5,10-methenyltetrahydrofolate + H2O ⇌ an N10-formyltetrahydrofolate + H+ | cytosol | - | (A_nodosum_M_contig260_41_2) or (A_nodosum_M_contig251_40_1) or (A_nodosum_M_contig181_24_1) or (A_nodosum_M_contig30_49_2) | -
GCVMULTI-RXN: glycine synthase | glycine + a tetrahydrofolate + NAD+ ⇌ a 5,10-methylenetetrahydrofolate + ammonium + CO2 + NADH | cytosol | - | (A_nodosum_M_contig2172_14_1) or (A_nodosum_M_contig2172_17_1) or (A_nodosum_M_contig187_12_3) or (A_nodosum_M_contig154_3_1) | -
METHYLENETHFDEHYDROG-NADP-RXN: 5,10-methylenetetrahydrofolate:NADP+ oxidoreductase | a 5,10-methylenetetrahydrofolate + NADP+ ⇌ a 5,10-methenyltetrahydrofolate + NADPH | cytosol | - | (A_nodosum_M_contig260_41_2) or (A_nodosum_M_contig251_40_1) or (A_nodosum_M_contig30_49_2) or (A_nodosum_M_contig181_24_1) or (A_nodosum_M_contig268_24_1) or (A_nodosum_M_contig429_12_2) | -

Genes: A_nodosum_M_contig4_71_2, A_nodosum_M_contig21_46_2, A_nodosum_M_contig96_28_2, A_nodosum_M_contig2271_4_5, A_nodosum_M_contig227_43_5, A_nodosum_M_contig227_44_1, A_nodosum_M_contig260_41_2, A_nodosum_M_contig251_40_1, A_nodosum_M_contig30_49_2, A_nodosum_M_contig181_24_1, A_nodosum_M_contig2172_14_1, A_nodosum_M_contig2172_17_1, A_nodosum_M_contig187_12_3, A_nodosum_M_contig154_3_1, A_nodosum_M_contig268_24_1, A_nodosum_M_contig429_12_2